Organism: Novosphingobium olei. Proteins placed by automatic annotation (unreviewed entries).

Member: 3-hydroxyacyl-CoA dehydrogenase (EC 1.1.1.35). Genes: HHL27_08645 (A0A7Y0BNU9)
  a (3S)-3-hydroxyacyl-CoA + NAD(+) = a 3-oxoacyl-CoA + NADH + H(+) [RHEA:22432]
Other members. Genes: HHL27_16350 (A0A7Y0BRF1), HHL27_17705 (A0A7Y0GBU3)

Pathway: fatty acid beta-oxidation (lipid metabolism) in Novosphingobium olei.
